One subsystem of phaeogem Halopteris paniculata, a genome-scale metabolic model of Halopteris paniculata: 3 reactions and 8 genes.

- S-sulfinatoglutathione + H2O → glutathione + sulfite + H+ in the cytosol. RXN-16574, no gene assigned.
- S-sulfanylglutathione + sulfite + H+ → glutathione + thiosulfate in the cytosol. RXN-19040, encoded by (H_paniculata_contig10302_202_1) or (H_paniculata_contig3252_8746_1) or (H_paniculata_contig1402_2457_1) or (H_paniculata_contig2027_5242_1) or (H_paniculata_contig406_10491_1) or (H_paniculata_contig292_7964_1).
- sulfite + dioxygen + H2O → hydrogen peroxide + sulfate in the cytosol. Sulfite:oxygen oxidoreductase, encoded by (H_paniculata_contig1715_3988_1) or (H_paniculata_contig4284_10956_1).

Subsystem: sulfide oxidation IV (metazoa)